GDP-L-fucose biosynthesis via de novo pathway in Scleropages formosus

Class: Nucleotide-sugar biosynthesis. Proteins placed by automatic annotation (unreviewed entries).

Sub-pathway: GDP-L-fucose from GDP-alpha-D-mannose
Step 1 of 2: GDP-mannose 4,6-dehydratase (EC 4.2.1.47). Genes: gmds (A0A8C9RTM9)
  GDP-alpha-D-mannose = GDP-4-dehydro-alpha-D-rhamnose + H2O [RHEA:23820]

Not placed at a step:
Other members. Genes: gfus.1 (A0A8C9R5S3)
